Organism: Rattus norvegicus (translated from human by orthology)
Evidence: text mining, prediction, high-throughput screens or automatic expansion of pathway diagrams; not curated as such by hand

Text-mined or predicted regulation:
A6HC66 regulates transcription of [this gene product] [HTRIdb, PAZAR, DoRothEA confidence D; PMID 19828020]
Epas1 regulates transcription of [this gene product] [PAZAR, ReMap, DoRothEA confidence D; PMID 20061373]
Transcription factors without a cited paper, each regulates transcription of [this gene product]: A0A8I5ZMQ8, A6IHU9, E2f4, Foxa1, Gata3, Spi1, Tfap2c [PAZAR, DoRothEA confidence D]; Atf3 [ReMap, DoRothEA confidence D]; Fos [ENCODE-proximal, PAZAR, DoRothEA confidence D]; Nfya, Nfyb [ENCODE-proximal, ReMap, DoRothEA confidence D]

Target: Tmem45a
Identifier: M0R8F1